# Cysteine and methionine metabolism - Pigmentiphaga sp. H8
KEGG pathway pig00270
Organism: Pigmentiphaga sp. H8 (Prokaryotes > Bacteria > Betaproteobacteria > Pigmentiphaga)
The steps and any description are KEGG's general ones. This genome's genes are matched to them by orthology.
Class: Metabolism > Amino acid metabolism

## Methionine biosynthesis, aspartate => homoserine => methionine (module M00017, partly present)
(1) L-Aspartate => 4-Phospho-L-aspartate. ATP + L-Aspartate <=> ADP + 4-Phospho-L-aspartate (R00480, EC 2.7.2.4). Catalysed by aspartate kinase: EGT29_09760.
(2) 4-Phospho-L-aspartate => L-Aspartate 4-semialdehyde. L-Aspartate 4-semialdehyde + Orthophosphate + NADP+ <=> 4-Phospho-L-aspartate + NADPH + H+ (R02291, EC 1.2.1.11). Catalysed by aspartate-semialdehyde dehydrogenase: asd (EGT29_16030).
(3) L-Aspartate 4-semialdehyde <=> L-Homoserine. L-Homoserine + NAD+ <=> L-Aspartate 4-semialdehyde + NADH + H+ (R01773, EC 1.1.1.3). Catalysed by homoserine dehydrogenase: EGT29_15395. Alternatively: L-Homoserine + NADP+ <=> L-Aspartate 4-semialdehyde + NADPH + H+ (R01775, EC 1.1.1.3). Catalysed by homoserine dehydrogenase: EGT29_15395.
(4) L-Homoserine <=> O-Succinyl-L-homoserine. Succinyl-CoA + L-Homoserine <=> CoA + O-Succinyl-L-homoserine (R01777, EC 2.3.1.46). Catalysed by homoserine O-acetyltransferase/O-succinyltransferase: EGT29_26265.
(5) O-Succinyl-L-homoserine => L-Cystathionine. Reaction R03260. No gene is listed for this step.
(6) From the product of step 3: L-Homoserine => O-Phospho-L-homoserine. Reaction R01771. No gene is listed for this step.
(7) O-Phospho-L-homoserine => L-Cystathionine. Reaction R13363. No gene is listed for this step.
(8) L-Cystathionine => L-Homocysteine. L-Cystathionine + H2O <=> L-Homocysteine + Ammonia + Pyruvate (R01286, EC 4.4.1.13). Catalysed by cysteine-S-conjugate beta-lyase: metC (EGT29_05790), metC (EGT29_20070).
(9) L-Homocysteine => L-Methionine. 5-Methyltetrahydrofolate + L-Homocysteine <=> Tetrahydrofolate + L-Methionine (R00946, EC 2.1.1.13). Catalysed by 5-methyltetrahydrofolate--homocysteine methyltransferase: EGT29_01085. Alternatively: 5-Methyltetrahydropteroyltri-L-glutamate + L-Homocysteine <=> Tetrahydropteroyltri-L-glutamate + L-Methionine (R04405, EC 2.1.1.14). Catalysed by 5-methyltetrahydropteroyltriglutamate--homocysteine methyltransferase: EGT29_18860, EGT29_20215, EGT29_25065.

## Methionine degradation (module M00035, partly present)
(1) L-Methionine => S-Adenosyl-L-methionine. Orthophosphate + Diphosphate + S-Adenosyl-L-methionine <=> ATP + L-Methionine + H2O (R00177, EC 2.5.1.6). Catalysed by S-adenosylmethionine synthetase: EGT29_25315.
(2) S-Adenosyl-L-methionine => S-Adenosyl-L-homocysteine. Reaction R04858. No gene is listed for this step.
(3) S-Adenosyl-L-homocysteine => L-Homocysteine. S-Adenosyl-L-homocysteine + H2O <=> Adenosine + L-Homocysteine (R00192, EC 3.13.2.1). Catalysed by adenosylhomocysteinase: EGT29_25415.
(4) L-Serine + L-Homocysteine => L-Cystathionine. Reaction R01290. No gene is listed for this step.

## Further reactions
S-Adenosylmethioninamine => 5'-Methylthioadenosine. S-Adenosylmethioninamine + Putrescine <=> 5'-Methylthioadenosine + Spermidine (R01920, EC 2.5.1.16). Catalysed by spermidine synthase: EGT29_00750, EGT29_20385.
5'-Methylthioadenosine => S-Methyl-5-thio-D-ribose 1-phosphate. 5'-Methylthioadenosine + Orthophosphate <=> Adenine + S-Methyl-5-thio-D-ribose 1-phosphate (R01402, EC 2.4.2.28). Catalysed by purine-nucleoside/S-methyl-5'-thioadenosine phosphorylase / adenosine deaminase: pgeF (EGT29_13000).
4-Methylthio-2-oxobutanoic acid => L-Methionine. 4-Methylthio-2-oxobutanoic acid + L-Glutamate <=> L-Methionine + 2-Oxoglutarate (R07396, EC 2.6.1.57). Catalysed by aromatic-amino-acid transaminase: EGT29_02395, EGT29_12670.
L-Serine <=> O-Acetyl-L-serine. L-Serine + Acetyl-CoA <=> O-Acetyl-L-serine + CoA (R00586, EC 2.3.1.30). Catalysed by serine O-acetyltransferase: EGT29_09450.
Methanethiol => L-Methionine. O-Acetyl-L-homoserine + Methanethiol <=> L-Methionine + Acetate (R00651, EC 2.5.1.49). Catalysed by O-acetylhomoserine (thiol)-lyase: EGT29_03810, EGT29_26005.
5'-Methylthioadenosine => 5'-S-Methyl-5'-thioinosine. 5'-Methylthioadenosine + H2O <=> 5'-S-Methyl-5'-thioinosine + Ammonia (R09660, EC 3.5.4.31). Catalysed by 5-methylthioadenosine/S-adenosylhomocysteine deaminase: EGT29_08720, EGT29_21550.
5'-S-Methyl-5'-thioinosine => S-Methyl-5-thio-D-ribose 1-phosphate. 5'-S-Methyl-5'-thioinosine + Orthophosphate <=> Hypoxanthine + S-Methyl-5-thio-D-ribose 1-phosphate (R09668, EC 2.4.2.44). Catalysed by 5'-methylthioinosine phosphorylase: EGT29_14900.
S-Inosyl-L-homocysteine => S-Adenosyl-L-homocysteine. S-Adenosyl-L-homocysteine + H2O <=> S-Inosyl-L-homocysteine + Ammonia (R00193, EC 3.5.4.28). Catalysed by 5-methylthioadenosine/S-adenosylhomocysteine deaminase: EGT29_08720, EGT29_21550.
L-Homoserine => O-Acetyl-L-homoserine. Acetyl-CoA + L-Homoserine <=> CoA + O-Acetyl-L-homoserine (R01776, EC 2.3.1.31). Catalysed by homoserine O-acetyltransferase/O-succinyltransferase: EGT29_26265.
O-Acetyl-L-homoserine => L-Homocysteine. O-Acetyl-L-homoserine + Hydrogen sulfide <=> L-Homocysteine + Acetate (R01287, EC 2.5.1.49). Catalysed by O-acetylhomoserine (thiol)-lyase: EGT29_03810, EGT29_26005.
O-Acetyl-L-homoserine => L-Homocysteine. O-Acetyl-L-homoserine + Thiosulfate + Thioredoxin + H+ <=> L-Homocysteine + Sulfite + Thioredoxin disulfide + Acetate (R02026). Catalysed by O-acetylhomoserine (thiol)-lyase: EGT29_03810, EGT29_26005.
2-Oxobutanoate <=> (S)-2-Aminobutanoate. (S)-2-Aminobutanoate + 2-Oxoglutarate <=> 2-Oxobutanoate + L-Glutamate (R10991, EC 2.6.1.42). Catalysed by branched-chain amino acid aminotransferase: EGT29_06220, EGT29_28150.
(S)-2-Aminobutanoate => gamma-L-Glutamyl-L-2-aminobutyrate. ATP + L-Glutamate + (S)-2-Aminobutanoate <=> ADP + Orthophosphate + gamma-L-Glutamyl-L-2-aminobutyrate (R10993, EC 6.3.2.2). Catalysed by glutamate---cysteine ligase: EGT29_09675.
L-Cysteine <=> Pyruvate. L-Cysteine + H2O <=> Hydrogen sulfide + Pyruvate + Ammonia (R00782, EC 4.4.1.13). Catalysed by cysteine-S-conjugate beta-lyase: metC.
3-Sulfino-L-alanine <=> L-Alanine + Sulfur dioxide (R00863, EC 4.1.1.12). Catalysed by aspartate 4-decarboxylase: EGT29_14105.
Mercaptopyruvate => Pyruvate. Mercaptopyruvate + Thioredoxin <=> Hydrogen sulfide + Pyruvate + Thioredoxin disulfide (R03105, EC 2.8.1.2). Catalysed by thiosulfate/3-mercaptopyruvate sulfurtransferase: sseA (EGT29_04675), EGT29_06180, EGT29_07945, EGT29_19200, EGT29_24720.
L-Cystine => Thiocysteine. L-Cystine + H2O <=> Pyruvate + Ammonia + Thiocysteine (R02408, EC 4.4.1.13). Catalysed by cysteine-S-conjugate beta-lyase: metC.
L-Serine => Dehydroalanine. L-Serine <=> Dehydroalanine + H2O (R00590, EC 4.3.1.17). Catalysed by L-serine dehydratase: EGT29_01360.
O-Phospho-L-serine <=> 3-Phosphonooxypyruvate. O-Phospho-L-serine + 2-Oxoglutarate <=> 3-Phosphonooxypyruvate + L-Glutamate (R04173, EC 2.6.1.52). Catalysed by phosphoserine aminotransferase: serC (EGT29_08730).
3-Phosphonooxypyruvate <=> 3-Phospho-D-glycerate. 3-Phospho-D-glycerate + NAD+ <=> 3-Phosphonooxypyruvate + NADH + H+ (R01513, EC 1.1.1.95). Catalysed by D-3-phosphoglycerate dehydrogenase / 2-oxoglutarate reductase: EGT29_03580, EGT29_14790, EGT29_19860, EGT29_27820.
O-Acetyl-L-serine => S-Sulfo-L-cysteine. O-Acetyl-L-serine + Thiosulfate <=> S-Sulfo-L-cysteine + Acetate (R03132, EC 2.5.1.144). Catalysed by S-sulfo-L-cysteine synthase (O-acetyl-L-serine-dependent): cysM (EGT29_08795).
(2R)-3-Sulfolactate <=> 3-Sulfopyruvate. (2R)-3-Sulfolactate + NAD+ <=> 3-Sulfopyruvate + NADH + H+ (R07136, EC 1.1.1.37). Catalysed by malate dehydrogenase: EGT29_12770.
